Pseudomonas putida N1R
======================

Carbohydrate-active enzymes of this genome, by CAZy family (locus or protein name [GenBank protein]).
Taxonomy ID: 303
Lineage: cellular organisms; Bacteria; Pseudomonadati; Pseudomonadota; Gammaproteobacteria; Pseudomonadales; Pseudomonadaceae; Pseudomonas; group; Pseudomonas putida
Glycoside Hydrolases (GH) in 34 proteins; GlycosylTransferases (GT) in 39 proteins; Polysaccharide Lyases (PL) in 2 proteins; Carbohydrate Esterases (CE) in 2 proteins; Carbohydrate-Binding Modules (CBM) in 7 proteins

GH3
  SAMN05216501_4605 [SIS15380.1]
  SAMN05216501_5287 [SIS20536.1]
GH5
  SAMN05216501_5067 [SIS18939.1]
GH8
  SAMN05216501_3306 [SIS01592.1]
GH13
  SAMN05216501_2820 [SIR94200.1]
  SAMN05216501_2813 [SIR94065.1]
  SAMN05216501_3541 [SIS04317.1]
  SAMN05216501_2814 [SIR94084.1]
GH15
  SAMN05216501_2827 [SIR94384.1]
GH17
  SAMN05216501_5006 [SIS18433.1]
GH17+GT2
  SAMN05216501_5166 [SIS19711.1]
GH23
  SAMN05216501_4618 [SIS15447.1]
  SAMN05216501_4459 [SIS14160.1]
  SAMN05216501_3957 [SIS09198.1]
  SAMN05216501_2111 [SIR82164.1]
GH23+CBM50+CBM50
  SAMN05216501_2752 [SIR92996.1]
GH28
  SAMN05216501_2977 [SIR96729.1]
GH32
  SAMN05216501_3847 [SIS07836.1]
GH50
  SAMN05216501_2197 [SIR83791.1]
GH73
  SAMN05216501_2502 [SIR88873.1]
GH77
  SAMN05216501_2821 [SIR94222.1]
GH102
  SAMN05216501_0579 [SIR45066.1]
GH103
  SAMN05216501_0410 [SIR39301.1]
  SAMN05216501_0403 [SIR39038.1]
GH148
  SAMN05216501_3707 [SIS06192.1]
GH186
  SAMN05216501_0635 [SIR46767.1]
GHnc
  SAMN05216501_0346 [SIR37324.1]
  SAMN05216501_4814 [SIS17000.1]
  SAMN05216501_0409 [SIR39274.1]
GT2
  SAMN05216501_4964 [SIS18174.1]
  SAMN05216501_0113 [SIR29302.1]
  SAMN05216501_3793 [SIS07230.1]
  SAMN05216501_3713 [SIS06272.1]
  SAMN05216501_4960 [SIS18151.1]
  SAMN05216501_3715 [SIS06300.1]
  SAMN05216501_3718 [SIS06337.1]
  SAMN05216501_3304 [SIS01574.1]
  SAMN05216501_0634 [SIR46743.1]
GT2+GT2
  SAMN05216501_2526 [SIR89307.1]
GT4
  SAMN05216501_3717 [SIS06324.1]
  SAMN05216501_1851 [SIR76781.1]
  SAMN05216501_0549 [SIR44000.1]
  SAMN05216501_4625 [SIS15484.1]
  SAMN05216501_1356 [SIR65759.1]
  SAMN05216501_0544 [SIR43840.1]
  SAMN05216501_0031 [SIR25936.1]
  SAMN05216501_4957 [SIS18131.1]
GT5
  SAMN05216501_2823 [SIR94265.1]
GT9
  SAMN05216501_1355 [SIR65735.1]
  SAMN05216501_1354 [SIR65711.1]
GT19
  SAMN05216501_5142 [SIS19566.1]
GT26
  SAMN05216501_3719 [SIS06350.1]
GT28
  SAMN05216501_0065 [SIR27251.1]
GT30
  SAMN05216501_0534 [SIR43501.1]
GT35
  SAMN05216501_0650 [SIR47098.1]
GT51
  SAMN05216501_0716 [SIR48918.1]
  SAMN05216501_0693 [SIR48204.1]
  SAMN05216501_0226 [SIR33401.1]
GT73
  SAMN05216501_3652 [SIS05505.1]
GT84+GH189+GH94
  SAMN05216501_3315 [SIS01678.1]
GT104
  SAMN05216501_4882 [SIS17489.1]
GT107+GT107
  SAMN05216501_4941 [SIS18013.1]
  SAMN05216501_4946 [SIS18057.1]
GT119
  SAMN05216501_0066 [SIR27284.1]
  SAMN05216501_0411 [SIR39332.1]
GT121
  SAMN05216501_0542 [SIR43775.1]
GTnc
  SAMN05216501_0546 [SIR43909.1]
PL5
  SAMN05216501_0119 [SIR29542.1]
PL7
  SAMN05216501_3158 [SIR99494.1]
CE4
  SAMN05216501_2608 [SIR90392.1]
CE11
  SAMN05216501_0059 [SIR27015.1]
CBM48+GH13
  SAMN05216501_2818 [SIR94158.1]
  SAMN05216501_2815 [SIR94102.1]
  SAMN05216501_2822 [SIR94245.1]
CBM50
  SAMN05216501_5125 [SIS19407.1]
  SAMN05216501_0507 [SIR42648.1]
  SAMN05216501_1249 [SIR63124.1]